One subsystem of Zymoseptoria_brevis_gca_000966595.ASM96659v1-M-810.5470989025257 (icakin/zt-temperature-prothioconazole), a genome-scale metabolic model of Zymoseptoria brevis: 11 reactions and 7 genes.
The model file names no subsystems; reactions are grouped by the subsystem or pathway that their identifiers have in BiGG, VMH, KEGG or MetaCyc, so a group may be only a fragment of its pathway.

reaction | equation | compartment | EC | gene rule | PMID
5.10-Methenyltetrahydrofolate 5-hydrolase (decyclizing) (3.5.4.9) | 10-formyltetrahydrofolate(2-) + H+ ⇌ H2O + (6R)-5,10-methenyltetrahydrofolate | mitochondrion | 3.5.4.9 | KJX95773 | -
5.10-methylenetetrahydrofolate:NADP+ oxidoreductase (1.5.1.5) | (6R)-5,10-methenyltetrahydrofolate + NADPH(4-) → (6R)-5,10-methylenetetrahydrofolate(2-) + NADP(3-) | mitochondrion | 1.5.1.5 | KJX95773 | -
S-Aminomethyldihydrolipoylprotein:(6S)-tetrahydrofolate aminomethyltransferase (ammonia-forming) (2.1.2.10) | H2O + (6R)-5,10-methenyltetrahydrofolate → (6S)-5-formyltetrahydrofolate + H+ | mitochondrion | 2.1.2.10 | KJX94138 | -
5-Formyltetrahydrofolate cyclo-ligase (ADP-forming) (6.3.3.2) | (6S)-5-formyltetrahydrofolate + ATP(4-) → ADP(3-) + (6R)-5,10-methenyltetrahydrofolate + phosphate | mitochondrion | 6.3.3.2 | KJX92759 | -
5.10-methylenetetrahydrofolate:NAD+ oxidoreductase (1.5.1.15) | (6R)-5,10-methylenetetrahydrofolate(2-) + NAD(1-) ⇌ (6R)-5,10-methenyltetrahydrofolate + NADH(2-) | cytosol | 1.5.1.15 | KJX99172 | -
5-methyltetrahydrofolate:NAD+ oxidoreductase (1.5.1.20) | 5-methyltetrahydrofolate(2-) + NAD(1-) ⇌ H+ + (6R)-5,10-methylenetetrahydrofolate(2-) + NADH(2-) | cytosol | 1.5.1.20 | KJY01013 or KJX98058 | -
5-methyltetrahydrofolate:NADP+ oxidoreductase (1.5.1.20) | H+ + (6R)-5,10-methylenetetrahydrofolate(2-) + NADPH(4-) → 5-methyltetrahydrofolate(2-) + NADP(3-) | cytosol | 1.5.1.20 | KJY01013 or KJX98058 | -
dihydrofolate:NAD+ oxidoreductase (1.5.1.3) | dihydrofolate(2-) + NAD(1-) ⇌ folate(2-) + H+ + NADH(2-) | mitochondrion | 1.5.1.3 | KJX96799 | -
dihydrofolate:NADP+ oxidoreductase (1.5.1.3) | folate(2-) + H+ + NADPH(4-) → dihydrofolate(2-) + NADP(3-) | mitochondrion | 1.5.1.3 | KJX96799 | -
5.6.7.8-tetrahydrofolate:NADP+ oxidoreductase (1.5.1.3) | dihydrofolate(2-) + H+ + NADPH(4-) → NADP(3-) + (6S)-5,6,7,8-tetrahydrofolate | mitochondrion | 1.5.1.3 | KJX96799 | -
5.6.7.8-tetrahydrofolate:NADP+ oxidoreductase (1.5.1.3) | folate(2-) + 2 H+ + 2 NADPH(4-) → 2 NADP(3-) + (6S)-5,6,7,8-tetrahydrofolate | mitochondrion | 1.5.1.3 | KJX96799 | -

Genes: KJX99172, KJY01013, KJX98058, KJX96799, KJX95773, KJX94138, KJX92759

Subsystem: One carbon pool by folate